Cell cycle organisation > organelle division > plastid division > peptidoglycan system > UDP-N-acetylmuramic acid pentapeptide formation > enzyme MurE
Coffea canephora, MapMan bin assignment (PLAZA 5.0)

Identifier: 13.6.1.8.2.3
Parent bin: Cell cycle organisation > organelle division > plastid division > peptidoglycan system > UDP-N-acetylmuramic acid pentapeptide formation

Genes assigned to this bin (1):
- Cc08_g14820
